Cyanoamino acid metabolism - Prochlorococcus marinus MIT 9303
KEGG pathway pmf00460
Organism: Prochlorococcus marinus MIT 9303 (Prokaryotes > Bacteria > Cyanobacteriota > Prochlorococcus)
Derived from the reference map by orthology, which does not show that the pathway is active here.
Class: Metabolism > Metabolism of other amino acids

[Reactions]
* L-Asparagine => L-Aspartate. L-Asparagine + H2O <=> L-Aspartate + Ammonia (R00485, EC 3.5.1.1). Catalysed by L-asparaginase: ansA (P9303_13811).
* Dhurrin => (S)-4-Hydroxymandelonitrile. Dhurrin + H2O <=> (S)-4-Hydroxymandelonitrile + beta-D-Glucose (R10035, EC 3.2.1.21). Catalysed by beta-glucosidase: P9303_26161.
* Glycine <=> L-Serine. 5,10-Methylenetetrahydrofolate + Glycine + H2O <=> Tetrahydrofolate + L-Serine (R00945, EC 2.1.2.1). Catalysed by glycine hydroxymethyltransferase: glyA (P9303_24721).
* Prunasin => Mandelonitrile. Prunasin + H2O <=> Mandelonitrile + D-Glucose (R02558, EC 3.2.1.21). Catalysed by beta-glucosidase: P9303_26161.
* Amygdalin => Prunasin. Prunasin + D-Glucose <=> Amygdalin + H2O (R02985, EC 3.2.1.21). Catalysed by beta-glucosidase: P9303_26161.
* Lotaustralin => (2R)-2-Hydroxy-2-methylbutanenitrile. Lotaustralin + H2O <=> (2R)-2-Hydroxy-2-methylbutanenitrile + beta-D-Glucose (R10039, EC 3.2.1.21). Catalysed by beta-glucosidase: P9303_26161.
* Linamarin => Acetone cyanohydrin. Linamarin + H2O <=> Acetone cyanohydrin + beta-D-Glucose (R10040, EC 3.2.1.21). Catalysed by beta-glucosidase: P9303_26161.
